# Alanine, aspartate and glutamate metabolism - Gleimia europaea
KEGG pathway geu00250
Organism: Gleimia europaea (Prokaryotes > Bacteria > Actinomycetota > Gleimia)
The steps and any description are KEGG's general ones. This genome's genes are matched to them by orthology.
Class: Metabolism > Amino acid metabolism

[Reactions]
* Succinate semialdehyde => Succinate. Succinate semialdehyde + NAD+ + H2O <=> Succinate + NADH + H+ (R00713, EC 1.2.1.16). Catalysed by succinate-semialdehyde dehydrogenase / glutarate-semialdehyde dehydrogenase: CJ185_005440.
* Succinate semialdehyde => Succinate. Succinate semialdehyde + NADP+ + H2O <=> Succinate + NADPH + H+ (R00714, EC 1.2.1.16, 1.2.1.79). Catalysed by succinate-semialdehyde dehydrogenase / glutarate-semialdehyde dehydrogenase: CJ185_005440.
* L-Glutamate <=> Ammonia + 2-Oxoglutarate. L-Glutamate + NADP+ + H2O <=> 2-Oxoglutarate + Ammonia + NADPH + H+ (R00248, EC 1.4.1.4). Catalysed by glutamate dehydrogenase (NADP+): gdhA (CJ185_001055).
* L-Glutamine => Ammonia + L-Glutamate. L-Glutamine + H2O <=> L-Glutamate + Ammonia (R00256, EC 3.5.1.2, 6.3.5.5). Catalysed by carbamoyl-phosphate synthase large subunit: carB (CJ185_004425); phosphoribosylformylglycinamidine synthase subunit PurQ / glutaminase: purQ (CJ185_001035).
* L-Glutamine => Carbamoyl phosphate. 2 ATP + L-Glutamine + HCO3- + H2O <=> 2 ADP + Orthophosphate + L-Glutamate + Carbamoyl phosphate (R00575, EC 6.3.5.5). Catalysed by carbamoyl-phosphate synthase large subunit: carB.
* L-Glutamine => 5-Phosphoribosylamine. 5-Phosphoribosylamine + Diphosphate + L-Glutamate <=> L-Glutamine + 5-Phospho-alpha-D-ribose 1-diphosphate + H2O (R01072, EC 2.4.2.14). Catalysed by amidophosphoribosyltransferase: purF (CJ185_008360).
* (S)-1-Pyrroline-5-carboxylate <=> L-Glutamate. (S)-1-Pyrroline-5-carboxylate + NAD+ + 2 H2O <=> L-Glutamate + NADH + H+ (R00707, EC 1.2.1.88). Catalysed by RHH-type transcriptional regulator, proline utilization regulon repressor / proline dehydrogenase / delta 1-pyrroline-5-carboxylate dehydrogenase: CJ185_000975.
* (S)-1-Pyrroline-5-carboxylate <=> L-Glutamate. (S)-1-Pyrroline-5-carboxylate + NADP+ + 2 H2O <=> L-Glutamate + NADPH + H+ (R00708, EC 1.2.1.88). Catalysed by RHH-type transcriptional regulator, proline utilization regulon repressor / proline dehydrogenase / delta 1-pyrroline-5-carboxylate dehydrogenase: CJ185_000975.
* L-Aspartate <=> Oxaloacetate. L-Aspartate + 2-Oxoglutarate <=> Oxaloacetate + L-Glutamate (R00355, EC 2.6.1.1). Catalysed by aspartate aminotransferase: CJ185_007650.
* L-Aspartate => Fumarate. L-Aspartate <=> Fumarate + Ammonia (R00490, EC 4.3.1.1). Catalysed by aspartate ammonia-lyase: aspA (CJ185_002945).
* L-Aspartate <=> L-Asparagine. ATP + L-Aspartate + L-Glutamine + H2O <=> AMP + Diphosphate + L-Asparagine + L-Glutamate (R00578, EC 6.3.5.4). Catalysed by asparagine synthase (glutamine-hydrolysing): CJ185_006685.
* L-Aspartate => N6-(1,2-Dicarboxyethyl)-AMP. GTP + IMP + L-Aspartate <=> GDP + Orthophosphate + N6-(1,2-Dicarboxyethyl)-AMP (R01135, EC 6.3.4.4). Catalysed by adenylosuccinate synthase: CJ185_001005.
* N6-(1,2-Dicarboxyethyl)-AMP => Fumarate. N6-(1,2-Dicarboxyethyl)-AMP <=> Fumarate + AMP (R01083, EC 4.3.2.2). Catalysed by adenylosuccinate lyase: purB (CJ185_009145).
* L-Aspartate => N-Carbamoyl-L-aspartate. Carbamoyl phosphate + L-Aspartate <=> Orthophosphate + N-Carbamoyl-L-aspartate (R01397, EC 2.1.3.2). Catalysed by aspartate carbamoyltransferase catalytic subunit: CJ185_004410.
* L-Aspartate => N-(L-Arginino)succinate. ATP + L-Citrulline + L-Aspartate <=> AMP + Diphosphate + N-(L-Arginino)succinate (R01954, EC 6.3.4.5). Catalysed by argininosuccinate synthase: CJ185_003345.
* N-(L-Arginino)succinate => Fumarate. N-(L-Arginino)succinate <=> Fumarate + L-Arginine (R01086, EC 4.3.2.1). Catalysed by argininosuccinate lyase: argH (CJ185_003350).
